AGORA2 Lactobacillus agilis UMNLA4: Fructose and mannose metabolism
Organism: Lactobacillus agilis UMNLA4
8 reactions and 9 genes.
Reactions are grouped by the subsystem they have in other AGORA2 strains.

1. D-Fructose 1-Phosphate D-Glyceraldehyde-3-Phosphate-Lyase, EC 4.1.2.13
   D-Fructose 1-phosphate <-> Dihydroxyacetone phosphate + D-Glyceraldehyde  (cytoplasm)
   Genes: AYP72_RS06195
   Rhea 30854; KEGG R02568; MetaNetX MNXR99460

2. Hexokinase (D-Fructose:ATP), EC 2.7.1.1, 2.7.1.4
   ATP + D-Fructose -> ADP + D-Fructose 6-phosphate + H+  (cytoplasm)
   Genes: AYP72_RS08175
   KEGG R00867; MetaNetX MNXR100614

3. D-Fructose-6-phosphate D-erythrose-4-phosphate-lyase, EC 4.1.2.22
   D-Fructose 6-phosphate + phosphate -> Acetyl phosphate + D-Erythrose 4-phosphate + H2O  (cytoplasm)
   Genes: AYP72_RS07600
   MetaNetX MNXR84793

4. mannitol-1-phosphate 5-dehydrogenase, EC 1.1.1.17
   D-Mannitol 1-phosphate + NAD+ <-> D-Fructose 6-phosphate + H+ + NADH  (cytoplasm)
   Genes: AYP72_RS10835
   MetaNetX MNXR83262

5. Mannose-6-Phosphate Isomerase, EC 5.3.1.8
   D-Mannose 6-phosphate <-> D-Fructose 6-phosphate  (cytoplasm)
   Genes: AYP72_RS00110
   KEGG R01819; MetaNetX MNXR101382

6. sorbitol-6-phosphate dehydrogenase, EC 1.1.1.140
   NAD+ + D-Sorbitol 6-phosphate <-> D-Fructose 6-phosphate + H+ + NADH  (cytoplasm)
   Genes: AYP72_RS00795
   MetaNetX MNXR84172

7. Alpha-galactosidase (EC 3.2.1.22)
   H2O + mannotriose (beta-1,4) <-> D-Galactose + Melibiose  (cytoplasm)
   Genes: AYP72_RS01885 or AYP72_RS09550
   MetaNetX MNXR79744

8. Phosphomannomutase, EC 5.4.2.8
   D-Mannose 1-phosphate <-> D-Mannose 6-phosphate  (cytoplasm)
   Genes: AYP72_RS09815
   Rhea 11143; KEGG R01818; MetaNetX MNXR101729

Genes: AYP72_RS07600, AYP72_RS06195, AYP72_RS08175, AYP72_RS10835, AYP72_RS00110, AYP72_RS01885, AYP72_RS09550, AYP72_RS09815, AYP72_RS00795